Anaplerotic Reactions in Nonlabens dokdonensis DSW 6
Subsystem of EMBL GEMs Nonlabens dokdonensis DSW 6, a genome-scale metabolic model of Nonlabens dokdonensis DSW 6. It holds 5 reactions and 5 genes.
The model file names no subsystems; reactions are grouped by the subsystem or pathway that their identifiers have in BiGG, VMH, KEGG or MetaCyc, so a group may be only a fragment of its pathway.

reaction | equation | compartment | EC | gene rule | PMID
ME2: Malic enzyme (NADP) | L-Malate + NADP+ → CO2 + NADPH + Pyruvate | cytosol | 1.1.1.40 | WP_015361701.1 | -
PPA: Inorganic diphosphatase | H2O + Diphosphate → H+ + 2 Phosphate | cytosol | 3.6.1.1 | WP_015362656.1 or WP_015363233.1 | -
PPA2: Inorganic triphosphatase | H2O + Inorganic triphosphate → H+ + Phosphate + Diphosphate | cytosol | 3.6.1.25 | WP_015362656.1 or WP_015363233.1 | -
PPC: Phosphoenolpyruvate carboxylase | CO2 + H2O + Phosphoenolpyruvate → H+ + Oxaloacetate + Phosphate | cytosol | 4.1.1.31 | WP_015363771.1 | -
PPCK: Phosphoenolpyruvate carboxykinase | ATP + Oxaloacetate → ADP + CO2 + Phosphoenolpyruvate | cytosol | 4.1.1.49 | WP_015361688.1 | -

Genes: WP_015361701.1, WP_015362656.1, WP_015363233.1, WP_015363771.1, WP_015361688.1